RNA biosynthesis > RNA polymerase II-dependent transcription > transcription co-activation > MEDIATOR complex > regulatory kinase module > component CDK8
Gossypium hirsutum, MapMan bin assignment (PLAZA 5.0)

Identifier: 15.3.4.4.4.3
Parent bin: RNA biosynthesis > RNA polymerase II-dependent transcription > transcription co-activation > MEDIATOR complex > regulatory kinase module

Genes assigned to this bin (4):
- Gohir.A09G189200
- Gohir.A13G011200
- Gohir.D09G184000
- Gohir.D13G011900
